Organism: Capsicum annuum
Source: MapMan bin assignment (PLAZA 5.0)

Peroxidase (11):
CAN.G200.9, CAN.G426.27, CAN.G1274.27, CAN.G588.68, CAN.G578.11, CAN.G1274.26, CAN.G9.29, CAN.G2.25, CAN.G857.10, CAN.G350.38, CAN.G200.10

Monodehydroascorbate reductase (5):
CAN.G397.7 CAN.G557.4 CAN.G206.17 CAN.G532.34 CAN.G396.16

Dehydroascorbate reductase (4):
CAN.G1339.4, CAN.G222.5, CAN.G916.3, CAN.G223.21

Glutathione reductase (2):
CAN.G500.16, CAN.G1403.4

Cyt-b561 electron shuttle hemoprotein (4):
CAN.G184.76, CAN.G282.110, CAN.G490.28, CAN.G93.34

Metabolism (18):
CAN.G1061.41, CAN.G115.4, CAN.G1263.21, CAN.G134.78, CAN.G134.99, CAN.G21.51, CAN.G225.8, CAN.G225.9, CAN.G265.3, CAN.G504.63, CAN.G554.10, CAN.G625.26, CAN.G641.42, CAN.G65.175, CAN.G696.22, CAN.G749.15, CAN.G78.88, CAN.G82.11

MapMan bin: Redox homeostasis > ascorbate-based redox regulation
Identifier: 10.5
Parent bin: Redox homeostasis
Child terms with annotated genes: Redox homeostasis > ascorbate-based redox regulation > ascorbate peroxidase (APX) (11); Redox homeostasis > ascorbate-based redox regulation > monodehydroascorbate reductase (MDAR) (5); Redox homeostasis > ascorbate-based redox regulation > dehydroascorbate reductase (DHAR) (4); Redox homeostasis > ascorbate-based redox regulation > glutathione reductase (GR) (2); Redox homeostasis > ascorbate-based redox regulation > cyt-b561 electron shuttle hemoprotein (CYBASC) (4); Redox homeostasis > ascorbate-based redox regulation > ascorbate metabolism (18)
